Pathway: Butanoate metabolism - Aerococcus urinae
KEGG pathway aun00650
Organism: Aerococcus urinae (Prokaryotes > Bacteria > Bacilli > Aerococcus)
Derived from the reference map by orthology, which does not show that the pathway is active here.
Only part of this genome's gene assignments is listed here.
Class: Metabolism > Carbohydrate metabolism

[Ketone body biosynthesis, acetyl-CoA => acetoacetate/3-hydroxybutyrate/acetone (module M00088, partly present)]
(1) Acetyl-CoA <=> Acetoacetyl-CoA. 2 Acetyl-CoA <=> CoA + Acetoacetyl-CoA (R00238, EC 2.3.1.9). Catalysed by acetyl-CoA C-acetyltransferase: AWM73_04105.
(2) Acetoacetyl-CoA + Acetyl-CoA => (S)-3-Hydroxy-3-methylglutaryl-CoA. (S)-3-Hydroxy-3-methylglutaryl-CoA + CoA <=> Acetyl-CoA + H2O + Acetoacetyl-CoA (R01978, EC 2.3.3.10). Catalysed by hydroxymethylglutaryl-CoA synthase: AWM73_01855.
(3) (S)-3-Hydroxy-3-methylglutaryl-CoA => Acetoacetate + Acetyl-CoA. Reaction R01360.
(4) Acetoacetate <=> (R)-3-Hydroxybutanoate. (R)-3-Hydroxybutanoate + NAD+ <=> Acetoacetate + NADH + H+ (R01361, EC 1.1.1.30). Catalysed by 3-hydroxybutyrate dehydrogenase: AWM73_07665.
(5) From the product of step 3: Acetoacetate => Acetone. Reaction R01366.

[Further reactions]
  Butanal => Butanoyl-CoA. Butanal + CoA + NAD+ <=> Butanoyl-CoA + NADH + H+ (R01172, EC 1.2.1.10). Catalysed by acetaldehyde dehydrogenase / alcohol dehydrogenase: AWM73_00170.
  Butanoic acid <=> Butanoylphosphate. ATP + Butanoic acid <=> ADP + Butanoylphosphate (R01688, EC 2.7.2.7). Catalysed by butyrate kinase: AWM73_02305.
  Crotonoyl-CoA <=> (S)-3-Hydroxybutanoyl-CoA. (S)-3-Hydroxybutanoyl-CoA <=> Crotonoyl-CoA + H2O (R03026, EC 4.2.1.150). Catalysed by short-chain-enoyl-CoA hydratase: AWM73_02310, AWM73_04080.
  (S)-3-Hydroxybutanoyl-CoA <=> Acetoacetyl-CoA. (S)-3-Hydroxybutanoyl-CoA + NADP+ <=> Acetoacetyl-CoA + NADPH + H+ (R01976, EC 1.1.1.157). Catalysed by 3-hydroxybutyryl-CoA dehydrogenase: AWM73_08770.
  Succinyl-CoA => Succinate semialdehyde. Succinyl-CoA + NADPH + H+ <=> Succinate semialdehyde + NADP+ + CoA (R09280, EC 1.2.1.76). Catalysed by succinate-semialdehyde dehydrogenase: AWM73_02295.
